Organism: Daucus carota
Source: MapMan bin assignment (PLAZA 5.0)

Genes assigned to this bin (1):
- DCAR_023015

MapMan bin: DNA damage response > homologous recombination repair (HR) > BRCC DNA-damage response complex > component BRCC45
Identifier: 14.3.2.3
Parent bin: DNA damage response > homologous recombination repair (HR) > BRCC DNA-damage response complex
